# Purine metabolism - Thiomicrorhabdus xiamenensis
KEGG pathway txa00230
Organism: Thiomicrorhabdus xiamenensis (Prokaryotes > Bacteria > other Gammaproteobacteria > Thiomicrorhabdus)
Derived from the reference map by orthology, which does not show that the pathway is active here.
Class: Metabolism > Nucleotide metabolism

De novo purine biosynthesis, PRPP + glutamine => IMP (module M00048, complete in this genome):
1) 5-Phospho-alpha-D-ribose 1-diphosphate + L-Glutamine => 5-Phosphoribosylamine. 5-Phosphoribosylamine + Diphosphate + L-Glutamate <=> L-Glutamine + 5-Phospho-alpha-D-ribose 1-diphosphate + H2O (R01072, EC 2.4.2.14). Catalysed by amidophosphoribosyltransferase: purF (HQN79_04405).
2) 5-Phosphoribosylamine => 5'-Phosphoribosylglycinamide. ATP + 5-Phosphoribosylamine + Glycine <=> ADP + Orthophosphate + 5'-Phosphoribosylglycinamide (R04144, EC 6.3.4.13). Catalysed by phosphoribosylamine---glycine ligase: purD (HQN79_02820).
3) 5'-Phosphoribosylglycinamide => 5'-Phosphoribosyl-N-formylglycinamide. 10-Formyltetrahydrofolate + 5'-Phosphoribosylglycinamide <=> Tetrahydrofolate + 5'-Phosphoribosyl-N-formylglycinamide (R04325, EC 2.1.2.2). Catalysed by phosphoribosylglycinamide formyltransferase 1: purN (HQN79_07725). Alternatively: Formate + ATP + 5'-Phosphoribosylglycinamide <=> ADP + Orthophosphate + 5'-Phosphoribosyl-N-formylglycinamide (R06974, EC 6.3.1.21). Catalysed by phosphoribosylglycinamide formyltransferase 2: purT (HQN79_11640).
4) 5'-Phosphoribosyl-N-formylglycinamide => 2-(Formamido)-N1-(5'-phosphoribosyl)acetamidine. ATP + 5'-Phosphoribosyl-N-formylglycinamide + L-Glutamine + H2O <=> ADP + Orthophosphate + 2-(Formamido)-N1-(5'-phosphoribosyl)acetamidine + L-Glutamate (R04463, EC 6.3.5.3). Catalysed by phosphoribosylformylglycinamidine synthase: purL (HQN79_07560).
5) 2-(Formamido)-N1-(5'-phosphoribosyl)acetamidine => Aminoimidazole ribotide. ATP + 2-(Formamido)-N1-(5'-phosphoribosyl)acetamidine <=> ADP + Orthophosphate + Aminoimidazole ribotide (R04208, EC 6.3.3.1). Catalysed by phosphoribosylformylglycinamidine cyclo-ligase: purM (HQN79_07720).
6) Aminoimidazole ribotide => 5-Carboxyamino-1-(5-phospho-D-ribosyl)imidazole. ATP + Aminoimidazole ribotide + HCO3- <=> ADP + Orthophosphate + 5-Carboxyamino-1-(5-phospho-D-ribosyl)imidazole (R07404, EC 6.3.4.18). Catalysed by 5-(carboxyamino)imidazole ribonucleotide synthase: HQN79_02490.
7) 5-Carboxyamino-1-(5-phospho-D-ribosyl)imidazole <=> 1-(5-Phospho-D-ribosyl)-5-amino-4-imidazolecarboxylate (R07405, EC 5.4.99.18). Catalysed by 5-(carboxyamino)imidazole ribonucleotide mutase: purE (HQN79_02485).
8) 1-(5-Phospho-D-ribosyl)-5-amino-4-imidazolecarboxylate <=> 1-(5'-Phosphoribosyl)-5-amino-4-(N-succinocarboxamide)-imidazole. ATP + 1-(5-Phospho-D-ribosyl)-5-amino-4-imidazolecarboxylate + L-Aspartate <=> ADP + Orthophosphate + 1-(5'-Phosphoribosyl)-5-amino-4-(N-succinocarboxamide)-imidazole (R04591, EC 6.3.2.6). Catalysed by phosphoribosylaminoimidazole-succinocarboxamide synthase: HQN79_10750.
9) 1-(5'-Phosphoribosyl)-5-amino-4-(N-succinocarboxamide)-imidazole <=> 1-(5'-Phosphoribosyl)-5-amino-4-imidazolecarboxamide. 1-(5'-Phosphoribosyl)-5-amino-4-(N-succinocarboxamide)-imidazole <=> Fumarate + 1-(5'-Phosphoribosyl)-5-amino-4-imidazolecarboxamide (R04559, EC 4.3.2.2). Catalysed by adenylosuccinate lyase: purB (HQN79_05770).
10) 1-(5'-Phosphoribosyl)-5-amino-4-imidazolecarboxamide => 1-(5'-Phosphoribosyl)-5-formamido-4-imidazolecarboxamide. 10-Formyltetrahydrofolate + 1-(5'-Phosphoribosyl)-5-amino-4-imidazolecarboxamide <=> Tetrahydrofolate + 1-(5'-Phosphoribosyl)-5-formamido-4-imidazolecarboxamide (R04560, EC 2.1.2.3). Catalysed by phosphoribosylaminoimidazolecarboxamide formyltransferase / IMP cyclohydrolase: purH (HQN79_02825).
11) 1-(5'-Phosphoribosyl)-5-formamido-4-imidazolecarboxamide <=> IMP. IMP + H2O <=> 1-(5'-Phosphoribosyl)-5-formamido-4-imidazolecarboxamide (R01127, EC 3.5.4.10). Catalysed by phosphoribosylaminoimidazolecarboxamide formyltransferase / IMP cyclohydrolase: purH.

Guanine ribonucleotide biosynthesis, IMP => GDP,GTP (module M00050, complete in this genome):
1) IMP => Xanthosine 5'-phosphate. IMP + NAD+ + H2O <=> Xanthosine 5'-phosphate + NADH + H+ (R01130, EC 1.1.1.205). Catalysed by IMP dehydrogenase: guaB (HQN79_08800).
2) Xanthosine 5'-phosphate => GMP. ATP + Xanthosine 5'-phosphate + Ammonia <=> AMP + Diphosphate + GMP (R01230, EC 6.3.5.2). Catalysed by GMP synthase (glutamine-hydrolysing): guaA (HQN79_08795). Alternatively: ATP + Xanthosine 5'-phosphate + L-Glutamine + H2O <=> AMP + Diphosphate + GMP + L-Glutamate (R01231, EC 6.3.5.2). Catalysed by GMP synthase (glutamine-hydrolysing): guaA.
3) GMP <=> GDP. ATP + GMP <=> ADP + GDP (R00332, EC 2.7.4.8). Catalysed by guanylate kinase: gmk (HQN79_11695).
4) GDP <=> GTP. ATP + GDP <=> ADP + GTP (R00330, EC 2.7.4.6). Catalysed by nucleoside-diphosphate kinase: ndk (HQN79_03880).

Adenine ribonucleotide biosynthesis, IMP => ADP,ATP (module M00049, complete in this genome):
1) IMP => N6-(1,2-Dicarboxyethyl)-AMP. GTP + IMP + L-Aspartate <=> GDP + Orthophosphate + N6-(1,2-Dicarboxyethyl)-AMP (R01135, EC 6.3.4.4). Catalysed by adenylosuccinate synthase: HQN79_05555.
2) N6-(1,2-Dicarboxyethyl)-AMP => AMP. N6-(1,2-Dicarboxyethyl)-AMP <=> Fumarate + AMP (R01083, EC 4.3.2.2). Catalysed by adenylosuccinate lyase: purB.
3) AMP <=> ADP. ATP + AMP <=> 2 ADP (R00127, EC 2.7.4.3). Catalysed by adenylate kinase: adk (HQN79_11250).
4) ADP <=> ATP. ATP + NDP <=> ADP + Nucleoside triphosphate (R00331, EC 2.7.4.6). Catalysed by nucleoside-diphosphate kinase: ndk.

Deoxyribonucleotide biosynthesis, ADP/GDP/CDP/UDP => dATP/dGTP/dCTP/dUTP (module M00053, complete in this genome):
1) ADP => dADP. dADP + Thioredoxin disulfide + H2O <=> Thioredoxin + ADP (R02017, EC 1.17.4.1). Catalysed by ribonucleoside-diphosphate reductase alpha chain: nrdA (HQN79_09720); ribonucleoside-diphosphate reductase beta chain: nrdB (HQN79_09910).
2) dADP <=> dATP. ATP + dADP <=> ADP + dATP (R01137, EC 2.7.4.6). Catalysed by nucleoside-diphosphate kinase: ndk.
3) New starting compound: GDP => dGDP. dGDP + Thioredoxin disulfide + H2O <=> GDP + Thioredoxin (R02019, EC 1.17.4.1). Catalysed by ribonucleoside-diphosphate reductase alpha chain: nrdA; ribonucleoside-diphosphate reductase beta chain: nrdB.
4) dGDP <=> dGTP. ATP + dGDP <=> ADP + dGTP (R01857, EC 2.7.4.6). Catalysed by nucleoside-diphosphate kinase: ndk.
5) New starting compound: CDP => dCDP. dCDP + Thioredoxin disulfide + H2O <=> Thioredoxin + CDP (R02024, EC 1.17.4.1). Catalysed by ribonucleoside-diphosphate reductase alpha chain: nrdA; ribonucleoside-diphosphate reductase beta chain: nrdB.
6) dCDP => dCTP. ATP + dCDP <=> ADP + dCTP (R02326, EC 2.7.4.6). Catalysed by nucleoside-diphosphate kinase: ndk.
7) New starting compound: UDP => dUDP. dUDP + Thioredoxin disulfide + H2O <=> Thioredoxin + UDP (R02018, EC 1.17.4.1). Catalysed by ribonucleoside-diphosphate reductase alpha chain: nrdA; ribonucleoside-diphosphate reductase beta chain: nrdB.
8) dUDP => dUTP. ATP + dUDP <=> ADP + dUTP (R02331, EC 2.7.4.6). Catalysed by nucleoside-diphosphate kinase: ndk.

Adenine ribonucleotide degradation, AMP => Urate (module M00958, partly present):
1) AMP => IMP. Reaction R00181. No gene is listed for this step.
2) IMP => Inosine. IMP + H2O <=> Inosine + Orthophosphate (R01126, EC 3.1.3.5, 3.1.3.-). Catalysed by 5'/3'-nucleotidase: surE (HQN79_06280); GMP/IMP 5'-nucleotidase: yrfG (HQN79_09830).
3) From the substrate of step 1: AMP => Adenosine. AMP + H2O <=> Adenosine + Orthophosphate (R00183, EC 3.1.3.5). Catalysed by 5'/3'-nucleotidase: surE.
4) Adenosine => Inosine. Adenosine + H2O <=> Inosine + Ammonia (R01560, EC 3.5.4.4). Catalysed by purine-nucleoside/S-methyl-5'-thioadenosine phosphorylase / adenosine deaminase: pgeF (HQN79_07145).
5) Inosine <=> Hypoxanthine. Inosine + Orthophosphate <=> Hypoxanthine + alpha-D-Ribose 1-phosphate (R01863, EC 2.4.2.1). Catalysed by purine-nucleoside/S-methyl-5'-thioadenosine phosphorylase / adenosine deaminase: pgeF; purine/pyrimidine-nucleoside phosphorylase: HQN79_04260.
6) Hypoxanthine => Xanthine. Reaction R01768 or R01769. No gene is listed for this step.
7) Xanthine => Urate. Reaction R02103 or R02107. No gene is listed for this step.

Guanine ribonucleotide degradation, GMP => Urate (module M00959, partly present):
1) GMP => Guanosine. GMP + H2O <=> Guanosine + Orthophosphate (R01227, EC 3.1.3.5, 3.1.3.-). Catalysed by 5'/3'-nucleotidase: surE; GMP/IMP 5'-nucleotidase: yrfG.
2) Guanosine <=> Guanine. Guanosine + Orthophosphate <=> Guanine + alpha-D-Ribose 1-phosphate (R02147, EC 2.4.2.1). Catalysed by purine-nucleoside/S-methyl-5'-thioadenosine phosphorylase / adenosine deaminase: pgeF; purine/pyrimidine-nucleoside phosphorylase: HQN79_04260.
3) Guanine => Xanthine. Guanine + H2O <=> Xanthine + Ammonia (R01676, EC 3.5.4.3). Catalysed by guanine deaminase: HQN79_07880.
4) Xanthine => Urate. Reaction R02103 or R02107. No gene is listed for this step.

Further reactions:
  D-Ribose 5-phosphate => 5-Phospho-alpha-D-ribose 1-diphosphate. ATP + D-Ribose 5-phosphate <=> AMP + 5-Phospho-alpha-D-ribose 1-diphosphate (R01049, EC 2.7.6.1). Catalysed by ribose-phosphate pyrophosphokinase: HQN79_10270.
  1-(5'-Phosphoribosyl)-5-amino-4-imidazolecarboxamide <=> 5-Amino-4-imidazolecarboxyamide. 1-(5'-Phosphoribosyl)-5-amino-4-imidazolecarboxamide + Diphosphate <=> 5-Amino-4-imidazolecarboxyamide + 5-Phospho-alpha-D-ribose 1-diphosphate (R04378, EC 2.4.2.7). Catalysed by adenine phosphoribosyltransferase: HQN79_00615.
  AMP => Adenine. AMP + H2O <=> Adenine + D-Ribose 5-phosphate (R00182, EC 3.2.2.4). Catalysed by pyrimidine/purine-5'-nucleotide nucleosidase: HQN79_10530.
  dAMP <=> dADP. ATP + dAMP <=> ADP + dADP (R01547, EC 2.7.4.3). Catalysed by adenylate kinase: adk.
  dAMP <=> Deoxyadenosine. dAMP + H2O <=> Deoxyadenosine + Orthophosphate (R02088, EC 3.1.3.5). Catalysed by 5'/3'-nucleotidase: surE.
  AMP <=> Adenine. AMP + Diphosphate <=> Adenine + 5-Phospho-alpha-D-ribose 1-diphosphate (R00190, EC 2.4.2.7). Catalysed by adenine phosphoribosyltransferase: HQN79_00615.
  Adenosine <=> Adenine. Adenosine + Orthophosphate <=> Adenine + alpha-D-Ribose 1-phosphate (R01561, EC 2.4.2.1). Catalysed by purine-nucleoside/S-methyl-5'-thioadenosine phosphorylase / adenosine deaminase: pgeF; purine/pyrimidine-nucleoside phosphorylase: HQN79_04260.
  Xanthine => Xanthosine 5'-phosphate. Xanthosine 5'-phosphate + Diphosphate <=> Xanthine + 5-Phospho-alpha-D-ribose 1-diphosphate (R02142, EC 2.4.2.22). Catalysed by xanthine phosphoribosyltransferase: gpt (HQN79_05405).
  Xanthosine 5'-phosphate => Xanthosine. Xanthosine 5'-phosphate + H2O <=> Xanthosine + Orthophosphate (R02719, EC 3.1.3.5). Catalysed by 5'/3'-nucleotidase: surE.
  Xanthosine <=> Xanthine. Xanthosine + Orthophosphate <=> Xanthine + alpha-D-Ribose 1-phosphate (R02297, EC 2.4.2.1). Catalysed by purine/pyrimidine-nucleoside phosphorylase: HQN79_04260.
  Urea => HCO3- + Ammonia. Urea + 2 H2O <=> HCO3- + 2 Ammonia (R13420, EC 3.5.1.5). Catalysed by urease subunit alpha: ureC (HQN79_09795); urease subunit beta: HQN79_09800; urease subunit gamma: ureA (HQN79_09805).
  P1,P4-Bis(5'-adenosyl)tetraphosphate => ADP. P1,P4-Bis(5'-adenosyl)tetraphosphate + H2O <=> 2 ADP (R00125, EC 3.6.1.41). Catalysed by bis(5'-nucleosyl)-tetraphosphatase (symmetrical): HQN79_08990.
  Guanine => GMP. GMP + Diphosphate <=> Guanine + 5-Phospho-alpha-D-ribose 1-diphosphate (R01229, EC 2.4.2.22). Catalysed by xanthine phosphoribosyltransferase: gpt.
  dGTP => dGMP. dGTP + H2O <=> dGMP + Diphosphate (R01855, EC 3.6.1.-). Catalysed by XTP/dITP diphosphohydrolase: rdgB (HQN79_10640), rdgB (HQN79_11220).
  dGMP <=> Deoxyguanosine. dGMP + H2O <=> Deoxyguanosine + Orthophosphate (R01968, EC 3.1.3.5). Catalysed by 5'/3'-nucleotidase: surE.
  dGMP <=> dGDP. ATP + dGMP <=> ADP + dGDP (R02090, EC 2.7.4.8). Catalysed by guanylate kinase: gmk.
  N6-Succino-2-amino-2'-deoxyadenylate => dZMP. N6-Succino-2-amino-2'-deoxyadenylate <=> dZMP + Fumarate (R12851, EC 4.3.2.2). Catalysed by adenylosuccinate lyase: purB.
  dZMP => dZDP. dZMP + ATP <=> dZDP + ADP (R12852, EC 2.7.4.8). Catalysed by guanylate kinase: gmk.
  dZDP => dZTP. dZDP + ATP <=> dZTP + ADP (R12853, EC 2.7.4.6). Catalysed by nucleoside-diphosphate kinase: ndk.
  dGTP => Deoxyguanosine. dGTP + H2O <=> Deoxyguanosine + Triphosphate (R01856, EC 3.1.5.1). Catalysed by dGTPase: HQN79_07640.
  GTP => Guanosine 3'-diphosphate 5'-triphosphate. ATP + GTP <=> AMP + Guanosine 3'-diphosphate 5'-triphosphate (R00429, EC 2.7.6.5). Catalysed by GTP pyrophosphokinase: HQN79_06200; GTP diphosphokinase / guanosine-3',5'-bis(diphosphate) 3'-diphosphatase: HQN79_11705.
  Guanosine 3'-diphosphate 5'-triphosphate <=> Guanosine 3',5'-bis(diphosphate). Guanosine 3'-diphosphate 5'-triphosphate + H2O <=> Guanosine 3',5'-bis(diphosphate) + Orthophosphate (R03409, EC 3.6.1.11, 3.6.1.40). Catalysed by exopolyphosphatase / guanosine-5'-triphosphate,3'-diphosphate pyrophosphatase: ppx (HQN79_01830).
  Guanosine 3',5'-bis(diphosphate) <=> GDP. Guanosine 3',5'-bis(diphosphate) + H2O <=> GDP + Diphosphate (R00336, EC 3.1.7.2). Catalysed by GTP diphosphokinase / guanosine-3',5'-bis(diphosphate) 3'-diphosphatase: HQN79_11705.
  IDP <=> ITP. ATP + IDP <=> ADP + ITP (R00722, EC 2.7.4.6). Catalysed by nucleoside-diphosphate kinase: ndk.
  ITP => IMP. ITP + H2O <=> IMP + Diphosphate (R00720, EC 3.6.1.66). Catalysed by XTP/dITP diphosphohydrolase: rdgB.
  ADP-ribose => D-Ribose 5-phosphate. ADP-ribose + H2O <=> AMP + D-Ribose 5-phosphate (R01054, EC 3.6.1.13, 3.6.1.-). Catalysed by ADP-ribose diphosphatase: HQN79_05985; ADP compounds hydrolase: nudE (HQN79_09825).
  alpha-D-Ribose 1-phosphate <=> D-Ribose 5-phosphate (R01057, EC 5.4.2.2). Catalysed by phosphoglucomutase: HQN79_01730; phosphomannomutase / phosphoglucomutase: HQN79_09625.
  XTP => Xanthosine 5'-phosphate. XTP + H2O <=> Xanthosine 5'-phosphate + Diphosphate (R02720, EC 3.6.1.66). Catalysed by XTP/dITP diphosphohydrolase: rdgB.
  dIDP <=> dITP. ATP + dIDP <=> ADP + dITP (R03530, EC 2.7.4.6). Catalysed by nucleoside-diphosphate kinase: ndk.
  dITP => 2'-Deoxyinosine 5'-phosphate. dITP + H2O <=> 2'-Deoxyinosine 5'-phosphate + Diphosphate (R03531, EC 3.6.1.66). Catalysed by XTP/dITP diphosphohydrolase: rdgB.
  3'-AMP => Adenosine. 3'-AMP + H2O <=> Adenosine + Orthophosphate (R01562, EC 3.1.3.6). Catalysed by 5'/3'-nucleotidase: surE.
  Guanosine 3'-phosphate => Guanosine. Guanosine 3'-phosphate + H2O <=> Guanosine + Orthophosphate (R02148, EC 3.1.3.6). Catalysed by 5'/3'-nucleotidase: surE.

Other genes on the map:
  HQN79_06740: CYTH domain-containing protein

Modules complete in this genome:
  De novo purine biosynthesis, PRPP + glutamine => IMP (M00048)
  Adenine ribonucleotide biosynthesis, IMP => ADP,ATP (M00049)
  Guanine ribonucleotide biosynthesis, IMP => GDP,GTP (M00050)
  Deoxyribonucleotide biosynthesis, ADP/GDP/CDP/UDP => dATP/dGTP/dCTP/dUTP (M00053)
  PRPP biosynthesis, ribose-5P => PRPP (M00005)
